Clusters of the STRING functional association network
Organism: Oryza punctata

Molybdopterin synthase complex, and MoaB/Mog domain: A0A0E0JVD5, A0A0E0K162, A0A0E0KRH0, A0A0E0KWA6, A0A0E0MMS9
Mixed, incl. Mo-molybdopterin cofactor sulfurase activity, and PPIC-type PPIASE domain: A0A0E0KJF4, A0A0E0LA03, A0A0E0LFT5, A0A0E0LPZ7, A0A0E0MFI8
D-cysteine desulfhydrase activity, and Cysteine catabolic process: A0A0E0JGT1, A0A0E0JHB9, A0A0E0JMT4, A0A0E0K5S8, A0A0E0MM94
Protein lipoylation, and Tricarboxylic acid biosynthetic process: LIP1P, A0A0E0KBU9, A0A0E0KD33, LIP1, LIP1P-2, A0A0E0LEG5, A0A0E0LQL2, A0A0E0LV70, A0A0E0M0D9, A0A0E0MP93, A0A0E0MPL5
Protein lipoylation: A0A0E0KD33, LIP1, LIP1P-2, A0A0E0LEG5, A0A0E0LV70, A0A0E0MP93
Mostly uncharacterized, incl. Abscisic acid binding, and NatB complex: A0A0E0JD39, A0A0E0JD41, A0A0E0JH54, A0A0E0JHV4, A0A0E0JI19, A0A0E0JP78, A0A0E0JR01, A0A0E0JY26, A0A0E0JYB7, A0A0E0K590, A0A0E0K676, A0A0E0K7N6, A0A0E0K983, A0A0E0K9M4, A0A0E0KCJ7, A0A0E0KD20, A0A0E0KDY6, A0A0E0KFT8, A0A0E0KGG3, A0A0E0KH07, A0A0E0KHN9, A0A0E0KKG2, A0A0E0KMS7, A0A0E0KSA5, A0A0E0KV10, A0A0E0KWU7, A0A0E0KZT3, A0A0E0L104, A0A0E0L1I4, A0A0E0L9H0, A0A0E0LBW2, A0A0E0LC64, A0A0E0LC74, A0A0E0LG30, A0A0E0LK92, A0A0E0LLH6, A0A0E0LMG7, A0A0E0LMQ3, A0A0E0LNR1, A0A0E0LNW7, A0A0E0LPS2, A0A0E0LPW4, A0A0E0LQ28, A0A0E0LRM8, A0A0E0LSK9, A0A0E0LV27, A0A0E0LW50, A0A0E0M643, A0A0E0MEI5, A0A0E0MI80, A0A0E0MIH1, A0A0E0MJ29, A0A0E0MJF0
Mostly uncharacterized, incl. Abscisic acid binding, and Negative regulation of cellular carbohydrate metabolic process: A0A0E0JD39, A0A0E0JD41, A0A0E0JH54, A0A0E0JHV4, A0A0E0JI19, A0A0E0JR01, A0A0E0JY26, A0A0E0JYB7, A0A0E0K590, A0A0E0K676, A0A0E0K7N6, A0A0E0K983, A0A0E0K9M4, A0A0E0KCJ7, A0A0E0KD20, A0A0E0KDY6, A0A0E0KFT8, A0A0E0KGG3, A0A0E0KHN9, A0A0E0KKG2, A0A0E0KMS7, A0A0E0KSA5, A0A0E0KWU7, A0A0E0L104, A0A0E0L1I4, A0A0E0LBW2, A0A0E0LC64, A0A0E0LC74, A0A0E0LG30, A0A0E0LK92, A0A0E0LLH6, A0A0E0LMQ3, A0A0E0LNR1, A0A0E0LPS2, A0A0E0LQ28, A0A0E0LRM8, A0A0E0LSK9, A0A0E0LV27, A0A0E0LW50, A0A0E0M643, A0A0E0MEI5, A0A0E0MI80, A0A0E0MIH1, A0A0E0MJ29, A0A0E0MJF0
Mostly uncharacterized, incl. Abscisic acid binding, and Negative regulation of cellular carbohydrate metabolic process: A0A0E0JD39, A0A0E0JH54, A0A0E0JHV4, A0A0E0JI19, A0A0E0JR01, A0A0E0JY26, A0A0E0JYB7, A0A0E0K590, A0A0E0K676, A0A0E0K983, A0A0E0K9M4, A0A0E0KCJ7, A0A0E0KD20, A0A0E0KFT8, A0A0E0KGG3, A0A0E0KHN9, A0A0E0KKG2, A0A0E0KSA5, A0A0E0KWU7, A0A0E0L104, A0A0E0LBW2, A0A0E0LC74, A0A0E0LG30, A0A0E0LK92, A0A0E0LLH6, A0A0E0LMQ3, A0A0E0LNR1, A0A0E0LPS2, A0A0E0LQ28, A0A0E0LRM8, A0A0E0LSK9, A0A0E0LV27, A0A0E0M643, A0A0E0MEI5, A0A0E0MI80, A0A0E0MIH1, A0A0E0MJ29, A0A0E0MJF0
Mostly uncharacterized, incl. Abscisic acid binding, and Putative alpha 1,4-glycosyltransferase, plant: A0A0E0JD39, A0A0E0JH54, A0A0E0JHV4, A0A0E0JI19, A0A0E0JY26, A0A0E0K590, A0A0E0K676, A0A0E0K983, A0A0E0K9M4, A0A0E0KCJ7, A0A0E0KD20, A0A0E0KFT8, A0A0E0KGG3, A0A0E0KHN9, A0A0E0KKG2, A0A0E0KWU7, A0A0E0LBW2, A0A0E0LLH6, A0A0E0LMQ3, A0A0E0LPS2, A0A0E0LQ28, A0A0E0M643, A0A0E0MI80, A0A0E0MJ29
Mostly uncharacterized, incl. Abscisic acid binding, and Negative cofactor 2 complex: A0A0E0JD39, A0A0E0JH54, A0A0E0JHV4, A0A0E0JY26, A0A0E0K590, A0A0E0K676, A0A0E0K983, A0A0E0K9M4, A0A0E0KCJ7, A0A0E0KFT8, A0A0E0KGG3, A0A0E0KHN9, A0A0E0KWU7, A0A0E0LBW2, A0A0E0LLH6, A0A0E0LPS2, A0A0E0M643, A0A0E0MI80, A0A0E0MJ29
Mixed, incl. Negative regulation of protein serine/threonine phosphatase activity, and Phytoalexin biosynthetic process: A0A0E0JH54, A0A0E0JHV4, A0A0E0JY26, A0A0E0K590, A0A0E0K9M4, A0A0E0KFT8, A0A0E0KGG3, A0A0E0KHN9, A0A0E0M643, A0A0E0MJ29
Mixed, incl. Phytoalexin biosynthetic process, and Circadian regulation of translation: A0A0E0JHV4, A0A0E0K9M4, A0A0E0KFT8, A0A0E0KGG3, A0A0E0M643
Mixed, incl. Negative regulation of protein serine/threonine phosphatase activity, and Mitochondrial protein import: A0A0E0JH54, A0A0E0JY26, A0A0E0K590, A0A0E0KHN9, A0A0E0MJ29
Mixed, incl. Negative cofactor 2 complex, and Chalcone synthase activity: A0A0E0K676, A0A0E0KWU7, A0A0E0LBW2, A0A0E0LLH6, A0A0E0MI80
Mixed, incl. Putative alpha 1,4-glycosyltransferase, plant, and NatB complex: A0A0E0JI19, A0A0E0KD20, A0A0E0KKG2, A0A0E0LMQ3, A0A0E0LQ28
Mixed, incl. Negative regulation of cellular carbohydrate metabolic process, and Protein of unknown function DUF3054: A0A0E0JR01, A0A0E0JYB7, A0A0E0KSA5, A0A0E0L104, A0A0E0LC74, A0A0E0LG30, A0A0E0LK92, A0A0E0LNR1, A0A0E0LRM8, A0A0E0LSK9, A0A0E0LV27, A0A0E0MEI5, A0A0E0MIH1, A0A0E0MJF0
Mixed, incl. Protein of unknown function DUF3054, and Uncharacterized GPI-anchored protein At1g61900-lke: A0A0E0JYB7, A0A0E0KSA5, A0A0E0LC74, A0A0E0LG30, A0A0E0LNR1, A0A0E0LSK9, A0A0E0MEI5, A0A0E0MIH1
Mixed, incl. E3 ubiquitin-protein ligase SP1-like, and Negative regulation of protein serine/threonine phosphatase activity: A0A0E0JD41, A0A0E0KDY6, A0A0E0KMS7, A0A0E0L1I4, A0A0E0LC64
Mixed, incl. NatB complex, and F-box protein AUF1-like: A0A0E0JP78, A0A0E0KZT3, A0A0E0L9H0, A0A0E0LMG7, A0A0E0LNW7, A0A0E0LPW4
Mixed, incl. F-box protein AUF1-like, and Negative regulation of protein serine/threonine phosphatase activity: A0A0E0KE52, A0A0E0KT90, A0A0E0L4I6, A0A0E0LC75, A0A0E0MFR3
Mixed, incl. Protein EXORDIUM-like, and Protein MIZU-KUSSEI 1-like, plant: A0A0E0JT05, A0A0E0JZB9, A0A0E0KKL3, A0A0E0KXL7, A0A0E0LCC8, A0A0E0LQQ1, A0A0E0M730
Mixed, incl. Negative regulation of response to salt stress, and PPM-type phosphatase, divalent cation binding: A0A0E0JKV1, A0A0E0JXB5, A0A0E0K2W0, A0A0E0K6D4, A0A0E0LYA5, A0A0E0MQ50
Mixed, incl. Protein of unknown function DUF3537, and Acetyltransferase (GNAT) family: A0A0E0JPZ7, A0A0E0JVV7, A0A0E0JW09, A0A0E0K1C8, A0A0E0KJ26, A0A0E0KJD5, A0A0E0MMG1
Mixed, incl. RPM1-interacting protein 4/NOI4, and DESIGUAL/Modifying wall lignin-1/2: A0A0E0KCS1, A0A0E0KXW7, A0A0E0LU52, A0A0E0LXP6, A0A0E0LYU0, A0A0E0M6T9
Mostly uncharacterized, incl. AIR12, DOMON domain, and Protein MIZU-KUSSEI 1-like, plant: A0A0E0JDY1, A0A0E0JGV0, A0A0E0JHX5, A0A0E0JSJ7, A0A0E0JSZ9, A0A0E0KJN3, A0A0E0KTM1, A0A0E0KWC1, A0A0E0L9S6, A0A0E0L9U4, A0A0E0LB70, A0A0E0LXC6, A0A0E0M302, A0A0E0MNV8
Mixed, incl. AIR12, DOMON domain, and glycerol-3-phosphate O-acyltransferase activity: A0A0E0JDY1, A0A0E0JHX5, A0A0E0KJN3, A0A0E0KWC1, A0A0E0L9S6, A0A0E0LB70, A0A0E0M302
Mixed, incl. Protein MIZU-KUSSEI 1-like, plant, and Protein of unknown function DUF868, plant: A0A0E0JGV0, A0A0E0JSJ7, A0A0E0JSZ9, A0A0E0KTM1, A0A0E0L9U4, A0A0E0LXC6, A0A0E0MNV8
Mixed, incl. Circadian regulation of translation, and Early nodulin-like protein domain: A0A0E0JF96, A0A0E0JGX7, A0A0E0JIW2, A0A0E0JPZ6, A0A0E0JQQ6, A0A0E0KD78, A0A0E0KD81, A0A0E0KE49, A0A0E0KE50, A0A0E0LMA3, A0A0E0M017, A0A0E0ME86, A0A0E0MH92, A0A0E0MJ28
Mixed, incl. Early nodulin-like protein domain, and Protein of unknown function DUF707: A0A0E0JGX7, A0A0E0KD81, A0A0E0KE50, A0A0E0LMA3, A0A0E0M017, A0A0E0ME86
Mixed, incl. Root cap development, and DESIGUAL/Modifying wall lignin-1/2: A0A0E0JY09, A0A0E0KSV6, A0A0E0KWU8, A0A0E0L4X2, A0A0E0L575, A0A0E0MNM4
Mixed, incl. RPM1-interacting protein 4/NOI4, and DESIGUAL/Modifying wall lignin-1/2: A0A0E0JFG3, A0A0E0KUI6, A0A0E0KVE4, A0A0E0L6S2, A0A0E0L7Z3, A0A0E0LQQ2, A0A0E0M981
Mixed, incl. Uncharacterized GPI-anchored protein At1g61900-lke, and F-box protein AUF1-like: A0A0E0KD18, A0A0E0KKM8, A0A0E0L420, A0A0E0L4V9, A0A0E0LGG5, A0A0E0MA43
Mostly uncharacterized, incl. Bundle sheath cell fate specification, and Transcription factor FAMA/SPEECHLESS/MUTE: A0A0E0JIL4, A0A0E0JSH0, A0A0E0JWY1, A0A0E0K3Y3, A0A0E0K4V6, A0A0E0K931, A0A0E0L083, A0A0E0L3C2, A0A0E0L4Q1, A0A0E0L6N7, A0A0E0L7D0, A0A0E0LMC0
Mixed, incl. Transcription factor FAMA/SPEECHLESS/MUTE, and Plantacyanin: A0A0E0K3Y3, A0A0E0K4V6, A0A0E0K931, A0A0E0L6N7, A0A0E0L7D0
Mixed, incl. Bundle sheath cell fate specification, and CASP-like protein 5: A0A0E0JSH0, A0A0E0JWY1, A0A0E0L083, A0A0E0L3C2, A0A0E0LMC0
Mixed, incl. NAC domain-containing protein SOG1-like, and Domain of unknown function DUF569: A0A0E0K1J2, A0A0E0KKB2, A0A0E0KKD5, A0A0E0KRW8, A0A0E0L429, A0A0E0L5R0, A0A0E0LDL5, A0A0E0LF38, A0A0E0LI27, A0A0E0LIH4, A0A0E0LQE7, A0A0E0M6V1, A0A0E0ME79
Mixed, incl. SOB-five-Like (SOFL) family, and Positive regulation of embryonic development: A0A0E0JUG8, A0A0E0KHL1, A0A0E0KW36, A0A0E0LS80, A0A0E0LW68
Mixed, incl. Protein of unknown function (DUF677), and NAC domain-containing protein SOG1-like: A0A0E0KKB2, A0A0E0KKD5, A0A0E0L5R0, A0A0E0LF38, A0A0E0LIH4, A0A0E0M6V1
Mixed, incl. NAC domain-containing protein SOG1-like, and Domain of unknown function DUF569: A0A0E0K1J2, A0A0E0KRW8, A0A0E0L429, A0A0E0LI27, A0A0E0LQE7
Mostly uncharacterized, incl. Endocytic vesicle membrane, and RPM1-interacting protein 4/NOI4: A0A0E0JFB0, A0A0E0JJ79, A0A0E0JVV9, A0A0E0JWS5, A0A0E0K4P2, A0A0E0K5G2, A0A0E0K929, A0A0E0KT98, A0A0E0KWM2, A0A0E0LCU8, A0A0E0LEJ7, A0A0E0LQK6, A0A0E0LRP6, A0A0E0M204, A0A0E0M3Q8, A0A0E0M3W5, A0A0E0M702, A0A0E0M9S2, A0A0E0MD43
